Organism: Hymenobacter lapidarius. Proteins placed by automatic annotation (unreviewed entries).

Sub-pathway: isopentenyl diphosphate from 1-deoxy-D-xylulose 5-phosphate
Step 1 of 6: 1-deoxy-D-xylulose-5-phosphate reductoisomerase (EC 1.1.1.267). Genes: dxr (BEN47_08355, A0A1G1TCY3)
  2-C-methyl-D-erythritol 4-phosphate + NADP(+) = 1-deoxy-D-xylulose 5-phosphate + NADPH + H(+) [RHEA:13717]
Step 3 of 6: 4-(cytidine 5'-diphospho)-2-C-methyl-D-erythritol kinase (EC 2.7.1.148). Genes: ispE (BEN47_15805, A0A1G1T1R1)
  4-CDP-2-C-methyl-D-erythritol + ATP = 4-CDP-2-C-methyl-D-erythritol 2-phosphate + ADP + H(+) [RHEA:18437]
Step 4 of 6: 2-C-methyl-D-erythritol 2,4-cyclodiphosphate synthase (EC 4.6.1.12). Genes: ispF (BEN47_11235, A0A1G1T937)
  4-CDP-2-C-methyl-D-erythritol 2-phosphate = 2-C-methyl-D-erythritol 2,4-cyclic diphosphate + CMP [RHEA:23864]
Step 6 of 6: 4-hydroxy-3-methylbut-2-enyl diphosphate reductase (EC 1.17.7.4). Genes: ispH (BEN47_05845, A0A1G1SS79), ispH (BEN47_14625, A0A1G1T4C2)
  dimethylallyl diphosphate + 2 oxidized [2Fe-2S]-[ferredoxin] + H2O = (2E)-4-hydroxy-3-methylbut-2-enyl diphosphate + 2 reduced [2Fe-2S]-[ferredoxin] + 2 H(+) [RHEA:24825]
  isopentenyl diphosphate + 2 oxidized [2Fe-2S]-[ferredoxin] + H2O = (2E)-4-hydroxy-3-methylbut-2-enyl diphosphate + 2 reduced [2Fe-2S]-[ferredoxin] + 2 H(+) [RHEA:24488]

Pathway: isopentenyl diphosphate biosynthesis via DXP pathway (isoprenoid biosynthesis) in Hymenobacter lapidarius.
